EMBL GEMs Geobacter lovleyi SZ, a genome-scale metabolic model of Geobacter lovleyi SZ: subsystems with one or two reactions
The model file names no subsystems; reactions are grouped by the subsystem or pathway that their identifiers have in BiGG, VMH, KEGG or MetaCyc, so a group may be only a fragment of its pathway.

1. 4-Aminobutyraldehyde:NAD+ oxidoreductase, EC 1.2.1.3
   4-Aminobutanal + H2O + NADP+ -> 4-Aminobutanoate + 2 H+ + NADPH  (cytosol)
   Genes: WP_012471038.1
Subsystem: Urea cycle and metabolism of amino groups

1. Phosphoacetylglucosamine mutase, EC 5.4.2.3
   N-Acetyl-D-glucosamine 6-phosphate <-> N-Acetyl-D-glucosamine 1-phosphate  (cytosol)
Subsystem: Aminosugars metabolism

1. Acetolactate decarboxylase, EC 4.1.1.5
   (S)-2-Acetolactate + H+ -> CO2 + R Acetoin  (cytosol)
   Genes: WP_012468800.1
Subsystem: Carbohydrate Metabolism

1. [acyl-carrier-protein] phosphodiesterase, EC 3.1.4.14
   Acyl carrier protein + H2O -> Apoprotein + H+ + Pantetheine 4'-phosphate  (cytosol)
   Genes: WP_012469503.1
Subsystem: Vitamins & Cofactor Biosynthesis

1. Acetoin dehydrogenase, EC 1.1.1.303
   NAD+ + R Acetoin -> H+ + NADH + Diacetyl  (cytosol)
   Genes: WP_012471728.1
2. HCO3 equilibration reaction, EC 4.2.1.1
   CO2 + H2O <-> H+ + Bicarbonate  (cytosol)
   Genes: WP_012468639.1 or WP_012470049.1 or WP_012470994.1 (can also be spontaneous)
Subsystem: Butanoate metabolism

1. Deoxycytidine kinase, EC 2.7.1.145, 2.7.1.213, 2.7.1.74
   ATP + Deoxycytidine -> ADP + DCMP + H+  (cytosol)
2. Deoxyinosine kinase
   ATP + Deoxyinosine -> ADP + DIMP  (cytosol)
Subsystem: Nucleotides and nucleic acids

1. Adenylate kinase (d form)
   DAMP + DATP <-> 2 DADP  (cytosol)
   Genes: WP_012469433.1
2. Sulfate adenylyltransferase, EC 2.7.7.4
   ATP + H+ + Sulfate -> Adenosine 5'-phosphosulfate + Diphosphate  (cytosol)
   Genes: WP_012469140.1 and WP_012469590.1
Subsystem: Nucleotides

1. 4 amino 5 hydroxymethyl 2 methylpyrimidine synthetase
   5-amino-1-(5-phospho-D-ribosyl)imidazole + 2 H+ -> 4-Amino-5-hydroxymethyl-2-methylpyrimidine + Glycolaldehyde + Phosphate  (cytosol)
Subsystem: Thiamine metabolism

1. Phosphoribosylaminoimidazole carboxylase, EC 4.1.1.21
   5-amino-1-(5-phospho-D-ribosyl)imidazole + CO2 <-> 5-amino-1-(5-phospho-D-ribosyl)imidazole-4-carboxylate + H+  (cytosol)
   Genes: WP_012468640.1
Subsystem: IMP Biosynthesis

1. Aldehyde dehydrogenase (indole-3-acetaldehyde, NAD), EC 1.2.1.3
   H2O + NAD+ + Indole 3 acetaldehyde -> 2 H+ + NADH + Indole 3 acetate  (cytosol)
2. Tryptophan transaminase, EC 2.6.1.27
   2-Oxoglutarate + L-Tryptophan <-> L-Glutamate + Indolepyruvate  (cytosol)
   Genes: WP_012468539.1 or WP_012470645.1 or WP_012471279.1
Subsystem: Tryptophan metabolism

1. Deoxyadenosine kinase, EC 2.7.1.76
   ATP + Deoxyadenosine -> ADP + DAMP + H+  (cytosol)
2. Deoxyguanosine kinase, EC 2.7.1.113, 2.7.1.145, 2.7.1.74
   ATP + Deoxyguanosine -> ADP + DGMP + H+  (cytosol)
Subsystem: Purine metabolism

1. DCMP deaminase, EC 3.5.4.12
   DCMP + H+ + H2O <-> DUMP + Ammonium  (cytosol)
   Genes: WP_012469803.1
Subsystem: Pyrimidine metabolism

1. Dihydroxyacetone kinase, EC 2.7.1.29
   ATP + Dihydroxyacetone -> ADP + Dihydroxyacetone phosphate + H+  (cytosol)
2. D-Glyceraldehyde dehydrogenase, EC 1.2.1.3
   D-Glyceraldehyde + H2O + NAD+ -> (R)-Glycerate + 2 H+ + NADH  (cytosol)
   Genes: WP_012471038.1
Subsystem: Glycerolipid metabolism

1. Dihydrouracil dehydrogenase (NADP), EC 1.3.1.2
   5,6-dihydrouracil + NADP+ <-> H+ + NADPH + Uracil  (cytosol)
   Genes: WP_012470080.1
Subsystem: Pyrimidine catabolism

1. Fatty acid  CoA ligase  tetradecanoate
   ATP + CoA + Tetradecanoate (n-C14:0) -> AMP + Diphosphate + Tetradecanoyl-CoA (n-C14:0CoA)  (cytosol)
   Genes: WP_012470321.1
Subsystem: Fatty Acid Degradation

1. FAS200
   3 H+ + Malonyl-CoA + 2 NADPH + Octadecanoate (n-C18:0) -> CO2 + CoA + H2O + 2 NADP+ + Arachidic acid  (cytosol)
Subsystem: Fatty Acid Metabolism

1. Fatty acid biosynthesis (n-C20:0)
   3 H+ + Malonyl-[acyl-carrier protein] + 2 NADPH + Octadecanoyl-ACP (n-C18:0ACP) -> Acyl carrier protein + CO2 + H2O + 2 NADP+ + Eicosanoyl-ACP (n-C20:0)  (cytosol)
Subsystem: Fatty acid synthesis

1. D Fructose 1 phosphate D glyceraldehyde 3 phosphate lyase, EC 4.1.2.13
   D-Fructose 1-phosphate <-> Dihydroxyacetone phosphate + D-Glyceraldehyde  (cytosol)
2. Mannose 1 phosphate guanylyltransferase, EC 2.7.7.13
   GTP + H+ + D-Mannose 1-phosphate -> GDP-D-mannose + Diphosphate  (cytosol)
   Genes: WP_012468492.1 or WP_012468874.1
Subsystem: Fructose and mannose metabolism

1. Formate Dehydrogenase(Ferredoxin dependent)
   CO2 + H+ + Ferredoxin (reduced form 4:2) -> Formate + Ferredoxin (oxidized form 4:2)  (cytosol)
   Genes: WP_012469235.1
2. 5,10-methylenetetrahydrofolate reductase (Ferredoxin) Electron bifurcating
   H+ + 5,10-Methylenetetrahydrofolate + 2 NADH + Ferredoxin (oxidized form 4:2) <-> 5-Methyltetrahydrofolate + 2 NAD+ + Ferredoxin (reduced form 4:2)  (cytosol)
Subsystem: Wood Ljungadhl Pathway

1. FmnRD dependent monooxygenase  methanesulfonate
   Methanesulfonate + O2 + Flavin mononucleotide reduced -> Formaldehyde + FMN + H+ + H2O + Sulfite  (cytosol)
Subsystem: Phosphate and sulfur

1. FMN reductase  NADPH dependent
   FMN + H+ + NADPH -> NADP+ + Flavin mononucleotide reduced  (cytosol)
   Genes: WP_012471033.1
Subsystem: Membrane bioenergetics

1. FRDO, EC 1.18.1.2
   NADP+ + Reduced ferredoxin <-> H+ + NADPH + Oxidized ferredoxin  (cytosol)
   Genes: WP_012471734.1 and WP_041243610.1
Subsystem: Respiratory chain

1. Glycine-cleavage complex, EC 1.4.4.2
   Glycine + H+ + Lipoylprotein -> CO2 + S Aminomethyldihydrolipoylprotein  (cytosol)
   Genes: WP_012470714.1 and WP_012470715.1 and WP_012470716.1
2. Dihydrolipoamide dehydrogenase
   NAD+ + Dihydrolipoyl carrier protein LarG -> H+ + NADH + Lipoyl carrier protein LarG  (cytosol)
   Genes: WP_012469657.1 and WP_012469669.1
Subsystem: Glycine, serine and threonine metabolism

1. Glycine cleavage complex, EC 2.1.2.10
   5,6,7,8-Tetrahydrofolate + S Aminomethyldihydrolipoylprotein -> 5,10-Methylenetetrahydrofolate + Ammonium + Dihydrolipolprotein  (cytosol)
   Genes: WP_012470718.1
Subsystem: One carbon pool by folate

1. Glyoxylate oxidase
   Glyoxylate + H2O + NAD+ -> 2 H+ + NADH + Oxalate  (cytosol)
   Genes: WP_012471038.1
Subsystem: Glyoxylate and dicarboxylate metabolism

1. Glycerate kinase, EC 2.7.1.31
   ATP + (R)-Glycerate -> 3-Phospho-D-glycerate + ADP + H+  (cytosol)
   Genes: WP_012470728.1
2. Glycolate dehydrogenase (NAD), EC 1.1.1.79
   Glyoxylate + H+ + NADH -> Glycolate + NAD+  (cytosol)
   Genes: WP_012469395.1
Subsystem: Glyoxylate Metabolism

1. Glyoxalase I; Ni-dependent, EC 4.4.1.5
   (R)-S-Lactoylglutathione <-> Reduced glutathione + Methylglyoxal  (cytosol)
Subsystem: Calvin cycle/Pentose phosphate pathway

1. 2-hydroxyhepta-2,4-diene-1,7-dioate isomerase
   2-Hydroxyhepta-2-4-dienedioate <-> 2-Oxohept-3-ene-1,7-dioate  (cytosol)
   Genes: WP_012471610.1
Subsystem: Tyrosine metabolism

1. Lactate dehydrogenase
   Menaquinol 8 + 2 Pyruvate + Dihydrolipoyl carrier protein LarG <-> 2 D-Lactate + Menaquinone 8 + Lipoyl carrier protein LarG  (cytosol)
   Genes: WP_012468548.1 and WP_012469657.1 and WP_012471294.1
Subsystem: Anaplerotic Pathway

1. Mehler reaction, EC 1.6.3.2
   H+ + NADPH + 0.5 O2 -> H2O + NADP+  (cytosol)
   Genes: WP_012468484.1 or WP_012471037.1
Subsystem: Photosynthesis

1. Nucleoside-triphosphatase (ATP), EC 3.6.4.9
   ATP + H2O -> ADP + H+ + Phosphate  (cytosol)
   Genes: WP_012468178.1 or WP_012470568.1 or WP_012470871.1 or WP_012471738.1
2. ATP maintenance requirement, EC 3.6.1.15, 3.6.1.3, 3.6.1.5
   ATP + H2O -> ADP + H+ + Phosphate  (cytosol)
   Genes: none (spontaneous)
Subsystem: Biomass and maintenance functions

1. NTRARz
   Nitrate + Reduced thioredoxin -> H2O + Nitrite + Oxidized thioredoxin  (cytosol)
   Genes: WP_012468559.1
Subsystem: Nitrite metabolism

1. 2-oxoglutarate synthase (rev), EC 1.2.7.3
   2-Oxoglutarate + CoA + H+ + Oxidized ferredoxin -> CO2 + Succinyl-CoA + Reduced ferredoxin  (cytosol)
   Genes: WP_012469148.1 and WP_012469149.1
2. Pyruvate carboxylase, EC 6.4.1.1
   ATP + Bicarbonate + Pyruvate -> ADP + H+ + Oxaloacetate + Phosphate  (cytosol)
   Genes: WP_012470595.1
Subsystem: TCA cycle

1. Propionyl-CoA carboxylase, EC 6.4.1.3
   ATP + Bicarbonate + Propanoyl-CoA -> ADP + H+ + (S)-Methylmalonyl-CoA + Phosphate  (cytosol)
   Genes: WP_012471291.1 and WP_012471292.1
Subsystem: Propanoate metabolism

1. Polyphosphate kinase
   ATP + Diphosphate -> ADP + Inorganic triphosphate  (cytosol)
   Genes: WP_012471090.1 or WP_083768605.1
2. Polyphosphate kinase
   ATP + Phosphate -> ADP + Diphosphate  (cytosol)
   Genes: WP_012471090.1 or WP_083768605.1
Subsystem: Respiration

1. Peroxidase (multiple substrates), EC 1.11.1.7
   Hydrogen peroxide + Methanol -> Formaldehyde + 2 H2O  (cytosol)
   Genes: WP_012469850.1
Subsystem: Redox Metabolism

1. Serine-pyruvate aminotransferase, EC 2.6.1.51
   Pyruvate + L-Serine <-> L-Alanine + Hydroxypyruvate  (cytosol)
Subsystem: Alanine, aspartate and glutamate metabolism

1. Succinyl-coA reductase (NADPH), EC 1.2.1.76
   H+ + NADPH + Succinyl-CoA <-> CoA + NADP+ + Succinic semialdehyde  (cytosol)
   Genes: WP_012469747.1
Subsystem: Oxidoreduction of electron transfer metabolites

1. Succinate transport via ABC system
   ATP [cytosol] + H2O [cytosol] + Succinate [extracellular space] -> ADP [cytosol] + H+ [cytosol] + Phosphate [cytosol] + Succinate [cytosol]
   Genes: WP_012469879.1
Subsystem: SUCC transport

1. Succinate:fumarate antiporter
   Succinate [cytosol] + Fumarate [extracellular space] <-> Fumarate [cytosol] + Succinate [extracellular space]
   Genes: WP_012471559.1
Subsystem: FUM transport

1. DTDP-4-dehydrorhamnose reductase, EC 1.1.1.133
   DTDP-L-rhamnose + NADP+ <-> DTDP-4-dehydro-6-deoxy-L-mannose + H+ + NADPH  (cytosol)
   Genes: WP_012469717.1
Subsystem: Lipopolysaccharide biosynthesis

1. Hydrogen peroxide reductase (thioredoxin), EC 1.11.1.16
   Hydrogen peroxide + Reduced thioredoxin -> 2 H2O + Oxidized thioredoxin  (cytosol)
   Genes: (WP_012468281.1 and WP_012469126.1) or (WP_012468589.1 and WP_012469126.1)
Subsystem: Cofactor and Prosthetic Group Metabolism

1. L-allo-Threonine Aldolase, EC 4.1.2.5
   L-Allo-threonine -> Acetaldehyde + Glycine  (cytosol)
   Genes: WP_012471363.1
2. Threonine aldolase, EC 4.1.2.5
   L-Threonine -> Acetaldehyde + Glycine  (cytosol)
   Genes: WP_012471363.1
Subsystem: Glycine, serine, alanine, and threonine metabolism

1. UDP-N-acetyl-D-glucosamine 2-epimerase (Hydrolysis), EC 5.1.3.7
   H2O + UDP-N-acetyl-D-glucosamine -> N-Acetyl-D-mannosamine + H+ + UDP  (cytosol)
   Genes: WP_012469563.1
Subsystem: Aminosugar metabolism